Organism: Rattus norvegicus (translated from human by orthology)
Evidence: text mining, prediction, high-throughput screens or automatic expansion of pathway diagrams; not curated as such by hand

Text-mined or predicted regulation:
- A6HC66 regulates transcription of [this gene product] [ARACNe-GTEx, HTRIdb, PAZAR, DoRothEA confidence D; PMID 19828020]
- Transcription factors without a cited paper, each regulates transcription of [this gene product]: A0A0G2K7Q3 [JASPAR, ReMap, DoRothEA confidence C]; A0A8I5ZMQ8, A6IHU9, E2f4, Foxa1, Gata2, Hnf4a, Runx1, Spi1, Tfap2c, Tp53 [PAZAR, DoRothEA confidence D]; Ets1 [ARACNe-GTEx, PAZAR, DoRothEA confidence D]; Hmbox1, Lef1, Mef2c [ReMap, DoRothEA confidence D]

Target: Dennd5a
Identifier: G3V7Q0
Protein name: DENN domain-containing protein 5A